Isopentenyl diphosphate biosynthesis via DXP pathway in Deinococcus gobiensis I-0

Class: Isoprenoid biosynthesis. Proteins placed by automatic annotation (unreviewed entries).

Sub-pathway: isopentenyl diphosphate from 1-deoxy-D-xylulose 5-phosphate
Step 1 of 6: 1-deoxy-D-xylulose-5-phosphate reductoisomerase (EC 1.1.1.267). Genes: dxr (DGo_CA1845, H8GWW6)
  2-C-methyl-D-erythritol 4-phosphate + NADP(+) = 1-deoxy-D-xylulose 5-phosphate + NADPH + H(+) [RHEA:13717]
Step 3 of 6: 4-(cytidine 5'-diphospho)-2-C-methyl-D-erythritol kinase (EC 2.7.1.148). Genes: ispE (DGo_CA2792, H8GV44)
  4-CDP-2-C-methyl-D-erythritol + ATP = 4-CDP-2-C-methyl-D-erythritol 2-phosphate + ADP + H(+) [RHEA:18437]
Step 4 of 6: 2-C-methyl-D-erythritol 2,4-cyclodiphosphate synthase (EC 4.6.1.12). Genes: ispF (DGo_CA2852, H8GVA4)
  4-CDP-2-C-methyl-D-erythritol 2-phosphate = 2-C-methyl-D-erythritol 2,4-cyclic diphosphate + CMP [RHEA:23864]
Step 5 of 6: (E)-4-hydroxy-3-methylbut-2-enyl-diphosphate synthase (flavodoxin) (EC 1.17.7.3). Genes: ispG (DGo_CA1222, H8GRV2)
  (2E)-4-hydroxy-3-methylbut-2-enyl diphosphate + oxidized [flavodoxin] + H2O + 2 H(+) = 2-C-methyl-D-erythritol 2,4-cyclic diphosphate + reduced [flavodoxin] [RHEA:43604]
Step 6 of 6: 4-hydroxy-3-methylbut-2-enyl diphosphate reductase (EC 1.17.7.4). Genes: lytB (DGo_CA1768, H8GWE5)
  dimethylallyl diphosphate + 2 oxidized [2Fe-2S]-[ferredoxin] + H2O = (2E)-4-hydroxy-3-methylbut-2-enyl diphosphate + 2 reduced [2Fe-2S]-[ferredoxin] + 2 H(+) [RHEA:24825]
  isopentenyl diphosphate + 2 oxidized [2Fe-2S]-[ferredoxin] + H2O = (2E)-4-hydroxy-3-methylbut-2-enyl diphosphate + 2 reduced [2Fe-2S]-[ferredoxin] + 2 H(+) [RHEA:24488]
